Oxidative phosphorylation in Microbacterium telephonicum

Class: Energy metabolism. Proteins placed by automatic annotation (unreviewed entries).

Member: cytochrome-c oxidase (EC 7.1.1.9). Genes: C7474_1795 (A0A498C260)
  4 Fe(II)-[cytochrome c] + O2 + 8 H(+)(in) = 4 Fe(III)-[cytochrome c] + 2 H2O + 4 H(+)(out) [RHEA:11436]
